Cellular respiration > oxidative phosphorylation > cytochrome c
Beta vulgaris subsp. vulgaris, MapMan bin assignment (MapMan store resource 534)

Identifier: 2.4.4
Parent bin: Cellular respiration > oxidative phosphorylation
Child terms with annotated genes: Cellular respiration > oxidative phosphorylation > cytochrome c > cytochrome c protein (1); Cellular respiration > oxidative phosphorylation > cytochrome c > CCM cytochrome c maturation system (system I) (10)

Cellular respiration > oxidative phosphorylation > cytochrome c > cytochrome c protein (1):
bv9_222490_kpdo

Cellular respiration > oxidative phosphorylation > cytochrome c > CCM cytochrome c maturation system (system I) (10):
bv3_066910_uzgt, bv3_067740_yxfk, bv9_204680_csak, bv9_221360_tqyp, bv_010170_agnf, bv_010210_whqu, q85ik9, q9mfa8, q9mfe2, q9mfe3
